Organism: Eucalyptus grandis
Source: MapMan bin assignment (PLAZA 5.0)

Genes assigned to this bin (1):
- LOC104450675 (ATP synthase subunit epsilon, mitochondrial)

MapMan bin: Cellular respiration > oxidative phosphorylation > ATP synthase complex > peripheral MF1 subcomplex > subunit epsilon
Identifier: 2.4.6.2.6
Parent bin: Cellular respiration > oxidative phosphorylation > ATP synthase complex > peripheral MF1 subcomplex
